# Glycerophospholipid metabolism - Corynebacterium pyruviciproducens
KEGG pathway cpyr00564
Organism: Corynebacterium pyruviciproducens (Prokaryotes > Bacteria > Actinomycetota > Corynebacterium)
Genes are placed on KEGG's reference pathway by orthology. The organism may not use every step.
Class: Metabolism > Lipid metabolism

## Reactions
Phosphatidate => CDP-diacylglycerol. CTP + Phosphatidate <=> Diphosphate + CDP-diacylglycerol (R01799, EC 2.7.7.41). Catalysed by phosphatidate cytidylyltransferase: CYJ47_04655.
1,2-Diacyl-sn-glycerol => Phosphatidate. ATP + 1,2-Diacyl-sn-glycerol <=> ADP + Phosphatidate (R02240, EC 2.7.1.107). Catalysed by diacylglycerol kinase (ATP): CYJ47_06880.
sn-Glycero-3-phosphocholine => sn-Glycerol 3-phosphate + Choline. sn-Glycero-3-phosphocholine + H2O <=> Choline + sn-Glycerol 3-phosphate (R01030, EC 3.1.4.46). Catalysed by glycerophosphoryl diester phosphodiesterase: CYJ47_00075, CYJ47_07325, CYJ47_07640.
sn-Glycerol 3-phosphate <=> Glycerone phosphate. sn-Glycerol 3-phosphate + NAD+ <=> Glycerone phosphate + NADH + H+ (R00842, EC 1.1.1.94). Catalysed by glycerol-3-phosphate dehydrogenase (NAD(P)+): CYJ47_07065.
1-Acyl-sn-glycerol 3-phosphate => Phosphatidate. Phosphatidate + CoA <=> 1-Acyl-sn-glycerol 3-phosphate + Acyl-CoA (R02241, EC 2.3.1.51). Catalysed by 1-acyl-sn-glycerol-3-phosphate acyltransferase: CYJ47_04045.
sn-Glycerol 3-phosphate <=> Glycerone phosphate. sn-Glycerol 3-phosphate + NADP+ <=> Glycerone phosphate + NADPH + H+ (R00844, EC 1.1.1.94). Catalysed by glycerol-3-phosphate dehydrogenase (NAD(P)+): CYJ47_07065.
sn-Glycerol 3-phosphate <=> Glycerone phosphate. sn-Glycerol 3-phosphate + FAD <=> Glycerone phosphate + FADH2 (R00848, EC 1.1.5.3). Catalysed by glycerol-3-phosphate dehydrogenase: CYJ47_03345.
sn-Glycero-3-phosphoethanolamine => Ethanolamine + sn-Glycerol 3-phosphate. sn-Glycero-3-phosphoethanolamine + H2O <=> Ethanolamine + sn-Glycerol 3-phosphate (R01470, EC 3.1.4.46). Catalysed by glycerophosphoryl diester phosphodiesterase: CYJ47_00075, CYJ47_07325, CYJ47_07640.
CDP-diacylglycerol => Phosphatidylglycerophosphate. CDP-diacylglycerol + sn-Glycerol 3-phosphate <=> CMP + Phosphatidylglycerophosphate (R01801, EC 2.7.8.5). Catalysed by CDP-diacylglycerol---glycerol-3-phosphate 3-phosphatidyltransferase: pgsA (CYJ47_04925).
Phosphatidylglycerol => Cardiolipin. 2 Phosphatidylglycerol <=> Cardiolipin + Glycerol (R07390, EC 2.7.8.-). Catalysed by cardiolipin synthase A/B: CYJ47_00905.
